DTDP-L-rhamnose biosynthesis in Novosphingobium flavum

Class: Carbohydrate biosynthesis. Proteins placed by automatic annotation (unreviewed entries).

Member: dTDP-4-dehydrorhamnose 3,5-epimerase (EC 5.1.3.13). Genes: rfbC (H7F51_02740, A0A7X1FP76)
  dTDP-4-dehydro-6-deoxy-alpha-D-glucose = dTDP-4-dehydro-beta-L-rhamnose [RHEA:16969]
Member: dTDP-4-dehydrorhamnose reductase (EC 1.1.1.133). Genes: rfbD (H7F51_02730, A0A7X1FP45)
  dTDP-beta-L-rhamnose + NADP(+) = dTDP-4-dehydro-beta-L-rhamnose + NADPH + H(+) [RHEA:21796]
